Glycerolipid metabolism in Haemonchus contortus
Subsystem of Haecon_GEMv03_fromWorm (haecon-GEM), a genome-scale metabolic model of Haemonchus contortus. It holds 75 reactions and 25 genes.

1. glycerol:NADP+ oxidoreductase (MAR00453), EC 1.1.1.1, 1.1.1.2, 1.1.1.21, 1.1.1.72
   glyceraldehyde + H+ + NADPH <-> glycerol + NADP+  (cytosol)
   Genes: V3C99_000626 or V3C99_015227
   Evidence: PMID 11716357, 6753936, 6815419, 8916913, 9693960

2. D-Glyceraldehyde:NAD+ oxidoreductase (MAR00456), EC 1.2.1.3
   glyceraldehyde + H2O + NAD+ -> glycerate + 2 H+ + NADH  (cytosol)
   Genes: V3C99_000187 or V3C99_001712 or V3C99_013685 or V3C99_013686 or V3C99_016653
   Evidence: PMID 12705826, 170276, 6189823, 6285247, 8155713

3. glycerol:NADP+ oxidoreductase (MAR00458), EC 1.1.1.1, 1.1.1.2, 1.1.1.21, 1.1.1.72
   glycerol + NADP+ -> glyceraldehyde + H+ + NADPH  (mitochondria)
   Genes: V3C99_000626 or V3C99_015227
   Evidence: PMID 11716357, 6753936, 6815419, 8916913, 9693960

4. D-Glyceraldehyde:NAD+ oxidoreductase (MAR00459), EC 1.2.1.3
   glyceraldehyde + H2O + NAD+ -> glycerate + 2 H+ + NADH  (mitochondria)
   Genes: V3C99_000187 or V3C99_001712 or V3C99_013685 or V3C99_013686 or V3C99_016653
   Evidence: PMID 12705826, 170276, 6189823, 6285247, 8155713

5. phosphatidylcholine 2-acylhydrolase (MAR00463), EC 3.1.1.4
   H2O + PC-LD pool -> 2-lysolecithin pool + H+ + fatty acid pool  (endoplasmic reticulum)
   Genes: V3C99_002843 or V3C99_013268 or V3C99_013269 or V3C99_017598 or V3C99_018498
   Evidence: PMID 11275266, 14744027, 7356635

6. MAR00486, EC 2.3.1.15
   lauroyl-CoA + sn-glycerol-3-phosphate -> 1-acylglycerol-3P-laur + CoA  (cytosol)
   Genes: V3C99_015203 or V3C99_017416
   Evidence: PMID 12573444, 17170135, 17389595

7. MAR00487, EC 2.3.1.15
   sn-glycerol-3-phosphate + tridecanoyl-CoA -> 1-acylglycerol-3P-tridec + CoA  (cytosol)
   Genes: V3C99_015203 or V3C99_017416
   Evidence: PMID 12573444, 17170135, 17389595

8. MAR00488, EC 2.3.1.15
   myristoyl-CoA + sn-glycerol-3-phosphate -> 1-acylglycerol-3P-myrist + CoA  (cytosol)
   Genes: V3C99_015203 or V3C99_017416
   Evidence: PMID 12573444, 17170135, 17389595

9. MAR00489, EC 2.3.1.15
   (9E)-tetradecenoyl-CoA + sn-glycerol-3-phosphate -> 1-acylglycerol-3P-9-tetrade + CoA  (cytosol)
   Genes: V3C99_015203 or V3C99_017416
   Evidence: PMID 12573444, 17170135, 17389595

10. MAR00490, EC 2.3.1.15
   (7Z)-tetradecenoyl-CoA + sn-glycerol-3-phosphate -> 1-acylglycerol-3P-7-tetrade + CoA  (cytosol)
   Genes: V3C99_015203 or V3C99_017416
   Evidence: PMID 12573444, 17170135, 17389595

11. MAR00491, EC 2.3.1.15
   5-tetradecenoyl-CoA + sn-glycerol-3-phosphate -> 1-acylglycerol-3P-5-tetrade + CoA  (cytosol)
   Genes: V3C99_015203 or V3C99_017416
   Evidence: PMID 12573444, 17170135, 17389595

12. MAR00492, EC 2.3.1.15
   pentadecanoyl-CoA + sn-glycerol-3-phosphate -> 1-acylglycerol-3P-pentade + CoA  (cytosol)
   Genes: V3C99_015203 or V3C99_017416
   Evidence: PMID 12573444, 17170135, 17389595

13. MAR00493, EC 2.3.1.15
   palmitoyl-CoA + sn-glycerol-3-phosphate -> 1-acylglycerol-3P-palm + CoA  (cytosol)
   Genes: V3C99_015203 or V3C99_017416
   Evidence: PMID 12573444, 17170135, 17389595

14. MAR00494, EC 2.3.1.15
   palmitoleoyl-CoA + sn-glycerol-3-phosphate -> 1-acylglycerol-3P-palmn + CoA  (cytosol)
   Genes: V3C99_015203 or V3C99_017416
   Evidence: PMID 12573444, 17170135, 17389595

15. MAR00495, EC 2.3.1.15
   7-hexadecenoyl-CoA + sn-glycerol-3-phosphate -> 1-acylglycerol-3P-7-hexade + CoA  (cytosol)
   Genes: V3C99_015203 or V3C99_017416
   Evidence: PMID 12573444, 17170135, 17389595

16. MAR00496, EC 2.3.1.15
   heptadecanoyl-CoA + sn-glycerol-3-phosphate -> 1-acylglycerol-3P-heptade + CoA  (cytosol)
   Genes: V3C99_015203 or V3C99_017416
   Evidence: PMID 12573444, 17170135, 17389595

17. MAR00497, EC 2.3.1.15
   (10Z)-heptadecenoyl-CoA + sn-glycerol-3-phosphate -> 1-acylglycerol-3P-10-heptade + CoA  (cytosol)
   Genes: V3C99_015203 or V3C99_017416
   Evidence: PMID 12573444, 17170135, 17389595

18. MAR00498, EC 2.3.1.15
   9-heptadecenoyl-CoA + sn-glycerol-3-phosphate -> 1-acylglycerol-3P-9-heptade + CoA  (cytosol)
   Genes: V3C99_015203 or V3C99_017416
   Evidence: PMID 12573444, 17170135, 17389595

19. MAR00499, EC 2.3.1.15
   sn-glycerol-3-phosphate + stearoyl-CoA -> 1-acylglycerol-3P-stea + CoA  (cytosol)
   Genes: V3C99_015203 or V3C99_017416
   Evidence: PMID 12573444, 17170135, 17389595

20. MAR00500, EC 2.3.1.15
   (13Z)-octadecenoyl-CoA + sn-glycerol-3-phosphate -> 1-acylglycerol-3P-13-octade + CoA  (cytosol)
   Genes: V3C99_015203 or V3C99_017416
   Evidence: PMID 12573444, 17170135, 17389595

21. MAR00501, EC 2.3.1.15
   cis-vaccenoyl-CoA + sn-glycerol-3-phosphate -> 1-acylglycerol-3P-cis-vac + CoA  (cytosol)
   Genes: V3C99_015203 or V3C99_017416
   Evidence: PMID 12573444, 17170135, 17389595

22. MAR00502, EC 2.3.1.15
   oleoyl-CoA + sn-glycerol-3-phosphate -> 1-acylglycerol-3P-ol + CoA  (cytosol)
   Genes: V3C99_015203 or V3C99_017416
   Evidence: PMID 12573444, 17170135, 17389595

23. MAR00503, EC 2.3.1.15
   (9E)-octadecenoyl-CoA + sn-glycerol-3-phosphate -> 1-acylglycerol-3P-9-octade + CoA  (cytosol)
   Genes: V3C99_015203 or V3C99_017416
   Evidence: PMID 12573444, 17170135, 17389595

24. MAR00504, EC 2.3.1.15
   (7Z)-octadecenoyl-CoA + sn-glycerol-3-phosphate -> 1-acylglycerol-3P-7-octade + CoA  (cytosol)
   Genes: V3C99_015203 or V3C99_017416
   Evidence: PMID 12573444, 17170135, 17389595

25. MAR00505, EC 2.3.1.15
   (6Z,9Z)-octadecadienoyl-CoA + sn-glycerol-3-phosphate -> 1-acylglycerol-3P-6,9-octa + CoA  (cytosol)
   Genes: V3C99_015203 or V3C99_017416
   Evidence: PMID 12573444, 17170135, 17389595

26. MAR00506, EC 2.3.1.15
   nonadecanoyl-CoA + sn-glycerol-3-phosphate -> 1-acylglycerol-3P-nanode + CoA  (cytosol)
   Genes: V3C99_015203 or V3C99_017416

27. MAR00507, EC 2.3.1.15
   eicosanoyl-CoA + sn-glycerol-3-phosphate -> 1-acylglycerol-3P-eico + CoA  (cytosol)
   Genes: V3C99_015203 or V3C99_017416
   Evidence: PMID 12573444, 17170135, 17389595

28. MAR00508, EC 2.3.1.15
   (13Z)-eicosenoyl-CoA + sn-glycerol-3-phosphate -> 1-acylglycerol-3P-13-eicose + CoA  (cytosol)
   Genes: V3C99_015203 or V3C99_017416
   Evidence: PMID 12573444, 17170135, 17389595

29. MAR00509, EC 2.3.1.15
   (11Z)-eicosenoyl-CoA + sn-glycerol-3-phosphate -> 1-acylglycerol-3P-11-eico + CoA  (cytosol)
   Genes: V3C99_015203 or V3C99_017416
   Evidence: PMID 12573444, 17170135, 17389595

30. MAR00510, EC 2.3.1.15
   9-eicosenoyl-CoA + sn-glycerol-3-phosphate -> 1-acylglycerol-3P-9-eicose + CoA  (cytosol)
   Genes: V3C99_015203 or V3C99_017416
   Evidence: PMID 12573444, 17170135, 17389595

31. MAR00511, EC 2.3.1.15
   (8Z,11Z)-eicosadienoyl-CoA + sn-glycerol-3-phosphate -> 1-acylglycerol-3P-8,11-eico + CoA  (cytosol)
   Genes: V3C99_015203 or V3C99_017416
   Evidence: PMID 12573444, 17170135, 17389595

32. MAR00512, EC 2.3.1.15
   (5Z,8Z,11Z)-eicosatrienoyl-CoA + sn-glycerol-3-phosphate -> 1-acylglycerol-3P-5,8,11-eico + CoA  (cytosol)
   Genes: V3C99_015203 or V3C99_017416
   Evidence: PMID 12573444, 17170135, 17389595

33. MAR00513, EC 2.3.1.15
   heneicosanoyl-CoA + sn-glycerol-3-phosphate -> 1-acylglycerol-3P-heneico + CoA  (cytosol)
   Genes: V3C99_015203 or V3C99_017416

34. MAR00514, EC 2.3.1.15
   docosanoyl-CoA + sn-glycerol-3-phosphate -> 1-acylglycerol-3P-docosa + CoA  (cytosol)
   Genes: V3C99_015203 or V3C99_017416
   Evidence: PMID 12573444, 17170135, 17389595

35. MAR00515, EC 2.3.1.15
   (13Z)-docosenoyl-CoA + sn-glycerol-3-phosphate -> 1-acylglycerol-3P-13-docose + CoA  (cytosol)
   Genes: V3C99_015203 or V3C99_017416
   Evidence: PMID 12573444, 17170135, 17389595

36. MAR00516, EC 2.3.1.15
   (11Z)-docosenoyl-CoA + sn-glycerol-3-phosphate -> 1-acylglycerol-3P-11-docose + CoA  (cytosol)
   Genes: V3C99_015203 or V3C99_017416
   Evidence: PMID 12573444, 17170135, 17389595

37. MAR00517, EC 2.3.1.15
   sn-glycerol-3-phosphate + tricosanoyl-CoA -> 1-acylglycerol-3P-trico + CoA  (cytosol)
   Genes: V3C99_015203 or V3C99_017416
   Evidence: PMID 12573444, 17170135, 17389595

38. MAR00518, EC 2.3.1.15
   sn-glycerol-3-phosphate + tetracosanoyl-CoA -> 1-acylglycerol-3P-tetraco + CoA  (cytosol)
   Genes: V3C99_015203 or V3C99_017416
   Evidence: PMID 12573444, 17170135, 17389595

39. MAR00519, EC 2.3.1.15
   (15Z)-tetracosenoyl-CoA + sn-glycerol-3-phosphate -> 1-acylglycerol-3P-15-tetra + CoA  (cytosol)
   Genes: V3C99_015203 or V3C99_017416
   Evidence: PMID 12573444, 17170135, 17389595

40. MAR00520, EC 2.3.1.15
   hexacosanoyl-CoA + sn-glycerol-3-phosphate -> 1-acylglycerol-3P-hexacosa + CoA  (cytosol)
   Genes: V3C99_015203 or V3C99_017416
   Evidence: PMID 12573444, 17170135, 17389595

41. MAR00521, EC 2.3.1.15
   hexacosenoyl-CoA + sn-glycerol-3-phosphate -> 1-acylglycerol-3P-hexecose + CoA  (cytosol)
   Genes: V3C99_015203 or V3C99_017416
   Evidence: PMID 12573444, 17170135, 17389595

42. MAR00522, EC 2.3.1.15
   linolenoyl-CoA + sn-glycerol-3-phosphate -> 1-acylglycerol-3P-linolen + CoA  (cytosol)
   Genes: V3C99_015203 or V3C99_017416
   Evidence: PMID 12573444, 17170135, 17389595

43. MAR00523, EC 2.3.1.15
   (6Z,9Z,12Z,15Z)-octadecatetraenoyl-CoA + sn-glycerol-3-phosphate -> 1-acylglycerol-3P-6,9,12,15-octa + CoA  (cytosol)
   Genes: V3C99_015203 or V3C99_017416
   Evidence: PMID 12573444, 17170135, 17389595

44. MAR00524, EC 2.3.1.15
   (8Z,11Z,14Z,17Z)-eicosatetraenoyl-CoA + sn-glycerol-3-phosphate -> 1-acylglycerol-3P-8,11,14,17-eico + CoA  (cytosol)
   Genes: V3C99_015203 or V3C99_017416
   Evidence: PMID 12573444, 17170135, 17389595

45. MAR00525, EC 2.3.1.15
   (5Z,8Z,11Z,14Z,17Z)-eicosapentaenoyl-CoA + sn-glycerol-3-phosphate -> 1-acylglycerol-3P-5,8,11,14,17-eico + CoA  (cytosol)
   Genes: V3C99_015203 or V3C99_017416
   Evidence: PMID 12573444, 17170135, 17389595

46. MAR00526, EC 2.3.1.15
   (7Z,10Z,13Z,16Z,19Z)-docosapentaenoyl-CoA + sn-glycerol-3-phosphate -> 1-acylglycerol-3P-7,10,13,16,19-docosa + CoA  (cytosol)
   Genes: V3C99_015203 or V3C99_017416
   Evidence: PMID 12573444, 17170135, 17389595

47. MAR00527, EC 2.3.1.15
   (9Z,12Z,15Z,18Z,21Z)-tetracosapentaenoyl-CoA + sn-glycerol-3-phosphate -> 1-acylglycerol-3P-9,12,15,18,21-tetra + CoA  (cytosol)
   Genes: V3C99_015203 or V3C99_017416
   Evidence: PMID 12573444, 17170135, 17389595

48. MAR00528, EC 2.3.1.15
   (6Z,9Z,12Z,15Z,18Z,21Z)-tetracosahexaenoyl-CoA + sn-glycerol-3-phosphate -> 1-acylglycerol-3P-6,9,12,15,18,21-tetra + CoA  (cytosol)
   Genes: V3C99_015203 or V3C99_017416
   Evidence: PMID 12573444, 17170135, 17389595

49. MAR00529, EC 2.3.1.15
   (4Z,7Z,10Z,13Z,16Z,19Z)-docosahexaenoyl-CoA + sn-glycerol-3-phosphate -> 1-acylglycerol-3P-4,7,10,13,16,19-doco + CoA  (cytosol)
   Genes: V3C99_015203 or V3C99_017416
   Evidence: PMID 12573444, 17170135, 17389595

50. MAR00530, EC 2.3.1.15
   (11Z,14Z,17Z)-eicosatrienoyl-CoA + sn-glycerol-3-phosphate -> 1-acylglycerol-3P-11,14,17-eico + CoA  (cytosol)
   Genes: V3C99_015203 or V3C99_017416
   Evidence: PMID 12573444, 17170135, 17389595

51. MAR00531, EC 2.3.1.15
   13,16,19-docosatrienoyl-CoA + sn-glycerol-3-phosphate -> 1-acylglycerol-3P-13,16,19-doco + CoA  (cytosol)
   Genes: V3C99_015203 or V3C99_017416
   Evidence: PMID 12573444, 17170135, 17389595

52. MAR00532, EC 2.3.1.15
   10,13,16,19-docosatetraenoyl-CoA + sn-glycerol-3-phosphate -> 1-acylglycerol-3P-10,13,16,19-doco + CoA  (cytosol)
   Genes: V3C99_015203 or V3C99_017416
   Evidence: PMID 12573444, 17170135, 17389595

53. MAR00533, EC 2.3.1.15
   12,15,18,21-tetracosatetraenoyl-CoA + sn-glycerol-3-phosphate -> 1-acylglycerol-3P-12,15,18,21-tetra + CoA  (cytosol)
   Genes: V3C99_015203 or V3C99_017416
   Evidence: PMID 12573444, 17170135, 17389595

54. MAR00534, EC 2.3.1.15
   linoleoyl-CoA + sn-glycerol-3-phosphate -> 1-acylglycerol-3P-lin + CoA  (cytosol)
   Genes: V3C99_015203 or V3C99_017416
   Evidence: PMID 12573444, 17170135, 17389595

55. MAR00535, EC 2.3.1.15
   gamma-linolenoyl-CoA + sn-glycerol-3-phosphate -> 1-acylglycerol-3P-gamma-lin + CoA  (cytosol)
   Genes: V3C99_015203 or V3C99_017416
   Evidence: PMID 12573444, 17170135, 17389595

56. MAR00536, EC 2.3.1.15
   dihomo-gamma-linolenoyl-CoA + sn-glycerol-3-phosphate -> 1-acylglycerol-3P-dihomo-gamma + CoA  (cytosol)
   Genes: V3C99_015203 or V3C99_017416
   Evidence: PMID 12573444, 17170135, 17389595

57. MAR00537, EC 2.3.1.15
   arachidonyl-CoA + sn-glycerol-3-phosphate -> 1-acylglycerol-3P-arach + CoA  (cytosol)
   Genes: V3C99_015203 or V3C99_017416
   Evidence: PMID 12573444, 17170135, 17389595

58. MAR00538, EC 2.3.1.15
   (7Z,10Z,13Z,16Z)-docosatetraenoyl-CoA + sn-glycerol-3-phosphate -> 1-acylglycerol-3P-7,10,13,16-docosa + CoA  (cytosol)
   Genes: V3C99_015203 or V3C99_017416
   Evidence: PMID 12573444, 17170135, 17389595

59. MAR00539, EC 2.3.1.15
   (9Z,12Z,15Z,18Z)-tetracosatetraenoyl-CoA + sn-glycerol-3-phosphate -> 1-acylglycerol-3P-9,12,15,18-tetraco + CoA  (cytosol)
   Genes: V3C99_015203 or V3C99_017416
   Evidence: PMID 12573444, 17170135, 17389595

60. MAR00540, EC 2.3.1.15
   (6Z,9Z,12Z,15Z,18Z)-tetracosapentaenoyl-CoA + sn-glycerol-3-phosphate -> 1-acylglycerol-3P-6,9,12,15,18-tetraco + CoA  (cytosol)
   Genes: V3C99_015203 or V3C99_017416
   Evidence: PMID 12573444, 17170135, 17389595

61. MAR00541, EC 2.3.1.15
   (4Z,7Z,10Z,13Z,16Z)-docosapentaenoyl-CoA + sn-glycerol-3-phosphate -> 1-acylglycerol-3P-4,7,10,13,16-docosa + CoA  (cytosol)
   Genes: V3C99_015203 or V3C99_017416
   Evidence: PMID 12573444, 17170135, 17389595

62. MAR00542, EC 2.3.1.15
   (11Z,14Z)-eicosadienoyl-CoA + sn-glycerol-3-phosphate -> 1-acylglycerol-3P-11,14-eicosa + CoA  (cytosol)
   Genes: V3C99_015203 or V3C99_017416
   Evidence: PMID 12573444, 17170135, 17389595

63. MAR00543, EC 2.3.1.15
   (13Z,16Z)-docosadienoyl-CoA + sn-glycerol-3-phosphate -> 1-acylglycerol-3P-13,16-docosa + CoA  (cytosol)
   Genes: V3C99_015203 or V3C99_017416
   Evidence: PMID 12573444, 17170135, 17389595

64. MAR00544, EC 2.3.1.15
   10,13,16-docosatrienoyl-CoA + sn-glycerol-3-phosphate -> 1-acylglycerol-3P-10,13,16-docosa + CoA  (cytosol)
   Genes: V3C99_015203 or V3C99_017416
   Evidence: PMID 12573444, 17170135, 17389595

65. ATP:acylglycerol 3-phosphotransferase (MAR00673), EC 2.7.1.94
   1-acylglycerol-LD-TG1 pool + ATP -> ADP + H+ + 1-acylglycerol-3P pool  (cytosol)
   Genes: V3C99_013263

66. acyl-CoA:1-acyl-sn-glycerol-3-phosphate 2-O-acyltransferase (MAR00588), EC 2.3.1.51
   1-acylglycerol-3P pool + acyl-CoA pool -> CoA + phosphatidate-LD-TAG pool  (cytosol)
   Genes: V3C99_003853 or V3C99_015392 or V3C99_017043 or V3C99_018559
   Evidence: PMID 16620771

67. 1,2-diacyl-sn-glycerol 3-phosphate phosphohydrolase (MAR00596), EC 3.1.3.4
   H2O + phosphatidate-LD-TAG pool -> 1,2-diacylglycerol-LD-TAG pool + Pi  (cytosol)
   Genes: V3C99_010606 or V3C99_012321 or V3C99_014798
   Evidence: PMID 15258914, 8403799

68. ATP:acylglycerol 3-phosphotransferase (MAR00674), EC 2.7.1.94
   1-acylglycerol-LD-PC pool + ATP -> ADP + H+ + 1-acylglycerol-3P pool  (cytosol)
   Genes: V3C99_013263

69. ATP:acylglycerol 3-phosphotransferase (MAR00675), EC 2.7.1.94
   1-acylglycerol-LD-PE pool + ATP -> ADP + H+ + 1-acylglycerol-3P pool  (cytosol)
   Genes: V3C99_013263

70. ATP:acylglycerol 3-phosphotransferase (MAR00676), EC 2.7.1.94
   1-acylglycerol-LD-PS pool + ATP -> ADP + H+ + 1-acylglycerol-3P pool  (cytosol)
   Genes: V3C99_013263

71. ATP:acylglycerol 3-phosphotransferase (MAR00677), EC 2.7.1.94
   1-acylglycerol-LD-PI pool + ATP -> ADP + H+ + 1-acylglycerol-3P pool  (cytosol)
   Genes: V3C99_013263

72. ATP:acylglycerol 3-phosphotransferase (MAR00678), EC 2.7.1.94
   1-acylglycerol-LD-SM pool + ATP -> ADP + H+ + 1-acylglycerol-3P pool  (cytosol)
   Genes: V3C99_013263

73. ethanolamine-phosphate phosphate-lyase (deaminating (MAR04296), EC 4.2.3.2
   ethanolamine-phosphate + H2O -> acetaldehyde + H+ + NH3 + Pi  (cytosol)
   Genes: V3C99_007180
   Evidence: PMID 5498429

74. phosphatidylcholine 2-acylhydrolase (MAR05254), EC 3.1.1.4
   H2O + PC-LD pool -> 2-lysolecithin pool + H+ + fatty acid pool  (lysosome)
   Genes: V3C99_002843 or V3C99_013268 or V3C99_013269 or V3C99_017598 or V3C99_018498
   Evidence: PMID 11275266, 14744027, 7356635

75. CDPethanolamine:1-alkyl-2-acylglycerol ethanolaminephosphotransferase (MAR07599), EC 2.7.8.1
   1-alkyl-2-acylglycerol + CDP-ethanolamine -> 1-alkyl-2-acylglycerophosphoethanolamine + CMP + H+  (cytosol)
   Genes: V3C99_003914 or V3C99_017086